A KEGG organism pathway
Organism: Pseudodesulfovibrio thermohalotolerans (Prokaryotes > Bacteria > Thermodesulfobacteriota > Pseudodesulfovibrio)
Derived from the reference map by orthology, which does not show that the pathway is active here.
Only part of this genome's gene assignments is listed here.

[Genes]
* LF599_05920: DNA-directed RNA polymerase subunit alpha [K03040; EC 2.7.7.6]
* rpoB (LF599_05760): DNA-directed RNA polymerase subunit beta [K03043; EC 2.7.7.6]
* rpoC (LF599_05765): DNA-directed RNA polymerase subunit beta' [K03046; EC 2.7.7.6]
* rpoZ (LF599_10420): DNA-directed RNA polymerase subunit omega [K03060; EC 2.7.7.6]

Name of this pathway: RNA polymerase - Pseudodesulfovibrio thermohalotolerans
KEGG pathway pthe03020
Class: Genetic Information Processing > Transcription
